IMP biosynthesis via salvage pathway in Fusarium albosuccineum

Class: Purine metabolism. Proteins placed by automatic annotation (unreviewed entries).

Other members. Genes: FALBO_11702 (A0A8H4L4Q8)
